Inflorescence development

Organism: Cicer arietinum
Source: Plant Reactome R-CAR-8934088; GO: inflorescence development (GO:0010229)

Inferred computationally, by protein orthology, from the curated rice pathway; names of forms and residue numbers follow that pathway's proteins.

Part of: Reproductive structure development
Contains the pathways:
- Long day regulated expression of florigens
- Short day regulated expression of florigens
- Transition from vegetative to reproductive shoot apical meristem

Members (sub-pathways included) (37): Ca_01442, Ca_01694, Ca_03275, Ca_04359, Ca_05976, Ca_08096, Ca_09110, Ca_09334, Ca_09558, Ca_10492, Ca_12013, Ca_12381, Ca_12706, Ca_13222, Ca_14041, Ca_14621, Ca_14956, Ca_15151, Ca_16423, Ca_17536, Ca_19141, Ca_19579, Ca_20409, Ca_20647, Ca_21939, Ca_22087, Ca_22148, Ca_23740, Ca_23764, Ca_24473, Ca_24482, Ca_24514, Ca_24649, Ca_24651, Ca_26462, Ca_26464, Ca_26465